Tryptophan metabolism - Alkaliphilus metalliredigens
KEGG pathway amt00380
Organism: Alkaliphilus metalliredigens (Prokaryotes > Bacteria > Clostridia > Alkaliphilus)
Projected from a reference pathway through KEGG orthologs, so not all of it need apply to this organism.
Class: Metabolism > Amino acid metabolism

Reactions
  L-Tryptophan => Indole. L-Tryptophan + H2O <=> Indole + Pyruvate + Ammonia (R00673, EC 4.1.99.1). Catalysed by tryptophanase: Amet_3003.
  3-Hydroxyanthranilate => Cinnavalininate. 2 3-Hydroxyanthranilate + 4 Oxygen <=> Cinnavalininate + 2 Superoxide + 2 Hydrogen peroxide + 2 H+ (R02670, EC 1.11.1.21, 1.11.1.6). Catalysed by catalase: Amet_0511; catalase-peroxidase: Amet_1570, Amet_3934.
  (Indol-3-yl)acetamide => Indole-3-acetate. (Indol-3-yl)acetamide + H2O <=> Indole-3-acetate + Ammonia (R03096, EC 3.5.1.4). Catalysed by amidase: Amet_2922.
  2-Oxoadipate => Glutaryl-CoA. 2-Oxoadipate + CoA + NAD+ <=> Glutaryl-CoA + CO2 + NADH + H+ (R01933, EC 1.2.1.-). Catalysed by dihydrolipoyl dehydrogenase: Amet_1254, Amet_2023.
  Acetoacetyl-CoA => Acetyl-CoA. 2 Acetyl-CoA <=> CoA + Acetoacetyl-CoA (R00238, EC 2.3.1.9). Catalysed by acetyl-CoA C-acetyltransferase: Amet_4630.
